Protein homeostasis > proteolysis > serine-type peptidase activities > S1-class protease (Deg)
Glycine max, MapMan bin assignment (PLAZA 5.0)

Identifier: 19.4.2.3
Parent bin: Protein homeostasis > proteolysis > serine-type peptidase activities

Genes assigned to this bin (16):
- LOC100804040 (protease Do-like 8, chloroplastic)
- LOC100799166 (protease Do-like 2, chloroplastic)
- LOC100791040 (protease Do-like 9)
- LOC100777061 (putative protease Do-like 14)
- Glyma.15G092800
- LOC100809144 (protease Do-like 7)
- LOC100783877 (protease Do-like 1, chloroplastic)
- LOC100787248 (protease Do-like 5, chloroplastic)
- LOC100796340 (protease Do-like 2, chloroplastic)
- LOC100802340 (protease Do-like 10, mitochondrial)
- LOC100800900 (protease Do-like 9)
- LOC100783304 (protease Do-like 1, chloroplastic-like)
- Glyma.15G076300
- LOC100777219 (protease Do-like 7)
- LOC100781751 (glyoxysomal processing protease, glyoxysomal)
- LOC100817187 (protease Do-like 9)
